EMBL GEMs Pararhodospirillum photometricum DSM 122: Citric Acid Cycle
Organism: Pararhodospirillum photometricum DSM 122
8 reactions and 9 genes.
The model file names no subsystems; reactions are grouped by the subsystem or pathway that their identifiers have in BiGG, VMH, KEGG or MetaCyc, so a group may be only a fragment of its pathway.

1. Aconitase (half-reaction B, Isocitrate hydro-lyase), EC 4.2.1.3
   Cis-Aconitate + H2O <=> Isocitrate  (cytosol)

2. Isocitrate dehydrogenase (NADP), EC 1.1.1.42
   Isocitrate + NADP+ <=> 2-Oxoglutarate + CO2 + NADPH  (cytosol)
   Genes: WP_041794469.1

3. Oxoglutarate dehydrogenase (dihydrolipoamide S-succinyltransferase), EC 2.3.1.61
   CoA + S Succinyldihydrolipoamide => Succinyl-CoA + Dihydrolipoamide  (cytosol)

4. Succinyl-CoA synthetase (ADP-forming), EC 6.2.1.5
   ATP + CoA + Succinate <=> ADP + Phosphate + Succinyl-CoA  (cytosol)
   Genes: WP_014415904.1 and WP_041795655.1

5. Fumarase, EC 4.2.1.2
   Fumarate + H2O <=> L-Malate  (cytosol)
   Genes: WP_041795871.1

6. Malate dehydrogenase, EC 1.1.1.37
   L-Malate + NAD+ <=> H+ + NADH + Oxaloacetate  (cytosol)
   Genes: WP_041795657.1 or WP_051013828.1

7. Citrate synthase, EC 2.3.3.3
   Acetyl-CoA + H2O + Oxaloacetate => Citrate + CoA + H+  (cytosol)
   Genes: WP_014415266.1 or WP_041794660.1

8. Citrate lyase, EC 4.1.3.6
   Citrate => Acetate + Oxaloacetate  (cytosol)
   Genes: WP_051013808.1